SIRPB1: predicted functional interactions
Reactome functional interaction network. Organism: Homo sapiens.

- SIRPB1 has a predicted functional interaction (classifier score) with CD300C (0.90), CD300E (0.89), LILRA2 (0.90).